Pyruvate fermentation to lactate in Luteimicrobium xylanilyticum

Class: Fermentation. Proteins placed by automatic annotation (unreviewed entries).

Sub-pathway: (S)-lactate from pyruvate
Step 1 of 1: L-lactate dehydrogenase (EC 1.1.1.27). Genes: ldh (KDY119_01479, A0A5P9Q950)
  (S)-lactate + NAD(+) = pyruvate + NADH + H(+) [RHEA:23444]
